Organism: Trochodendron aralioides
Source: MapMan bin assignment (PLAZA 5.0)

C1-class protease (26):
TAR381G1252, TAR627G0242, TAR633G1788, TAR628G0688, TAR627G0072, TAR636G2991, TAR376G1181, TAR381G1282, TAR381G1452, TAR636G3591, TAR625G0200, TAR626G1075, TAR624G1160, TAR625G1275, TAR625G0982, TAR376G1245, TAR629G1136, TAR374G0176, TAR068G0003, TAR626G0651, TAR636G0095, TAR624G1118, TAR628G0278, TAR628G0214, TAR626G0770,
TAR698G0002

C2-class calcium-activated protease (2):
TAR623G0218, TAR369G0007

C13-class asparaginyl endopeptidase (4):
TAR374G1708, TAR376G0675, TAR383G0015, TAR624G0092

C15-class pyrrolidone-carboxylate (3):
TAR362G0406, TAR371G0044, TAR633G0650

C26-class gamma-glutamyl (6):
TAR383G0818, TAR383G0501, TAR383G0652, TAR628G0261, TAR381G0195, TAR625G0262

C50-class protease separase (1):
TAR381G0620

C97-class (13):
TAR362G1211, TAR374G1275, TAR375G0573, TAR381G1303, TAR625G1376, TAR626G1463, TAR628G0629, TAR629G2084, TAR629G3458, TAR633G1583, TAR636G0820, TAR636G2855, TAR636G3327

MapMan bin: Protein homeostasis > proteolysis > cysteine-type peptidase activities
Identifier: 19.4.1
Parent bin: Protein homeostasis > proteolysis
Child terms with annotated genes: Protein homeostasis > proteolysis > cysteine-type peptidase activities > C1-class protease (Papain) (26); Protein homeostasis > proteolysis > cysteine-type peptidase activities > C2-class calcium-activated protease (Phytocalpain) (2); Protein homeostasis > proteolysis > cysteine-type peptidase activities > C13-class asparaginyl endopeptidase (Legumain) (4); Protein homeostasis > proteolysis > cysteine-type peptidase activities > C15-class pyrrolidone-carboxylate peptidase (3); Protein homeostasis > proteolysis > cysteine-type peptidase activities > C26-class gamma-glutamyl peptidase (6); Protein homeostasis > proteolysis > cysteine-type peptidase activities > C50-class protease separase (AESP) (1); Protein homeostasis > proteolysis > cysteine-type peptidase activities > C97-class peptidase (PPPDE) (13)
